Organism: Utricularia gibba
Source: MapMan bin assignment (PLAZA 5.0)

Genes assigned to this bin (1):
- unitig_60.g25450

MapMan bin: RNA biosynthesis > RNA polymerase I-dependent transcription > CCG-interacting transcriptional regulator (CBP)
Identifier: 15.2.4
Parent bin: RNA biosynthesis > RNA polymerase I-dependent transcription
